Cell cycle organisation > mitosis and meiosis > metaphase to anaphase transition
Chara braunii, MapMan bin assignment (PLAZA 5.0)

Identifier: 13.3.3
Parent bin: Cell cycle organisation > mitosis and meiosis
Child terms with annotated genes: Cell cycle organisation > mitosis and meiosis > metaphase to anaphase transition > Anaphase-Promoting Complex/Cyclosome (APC/C)-dependent ubiquitination (13)

Cell cycle organisation > mitosis and meiosis > metaphase to anaphase transition > Anaphase-Promoting Complex/Cyclosome (APC/C)-dependent ubiquitination (13):
CBR_g543 CBR_g41293 CBR_g33929 CBR_g50890 CBR_g37168 CBR_g44342 CBR_g50377 CBR_g49399 CBR_g22845 CBR_g45228 CBR_g102 CBR_g38006 CBR_g41292
